Cationic antimicrobial peptide (CAMP) resistance - Sphingobacterium psychroaquaticum
KEGG pathway spsc01503
Organism: Sphingobacterium psychroaquaticum (Prokaryotes > Bacteria > Bacteroidota > Sphingobacterium)
Projected from a reference pathway through KEGG orthologs, so not all of it need apply to this organism.
Class: Human Diseases > Drug resistance: antimicrobial

Interactions and regulation (reference wiring, genes placed by orthology):
  Key: -> activation, -| inhibition, => induced expression, =| repressed expression, --- binding, -+- dissociation, ..> indirect effect, -/- lost interaction, ... state change.
  E2P86_15240 [acrA] group (E2P86_15240 [acrA], E2P86_07080 [acrA], E2P86_11415 [acrA], E2P86_06095 [acrA], E2P86_04425 [acrA], E2P86_06885 [acrA], E2P86_09705 [acrA]) --- E2P86_15235 [acrB]
  the complex of E2P86_15240 [acrA] group + E2P86_15235 [acrB] --- E2P86_13665 [tolC] group (E2P86_13665 [tolC], E2P86_06665 [tolC], E2P86_02670 [tolC], E2P86_12920 [tolC], E2P86_06880 [tolC], E2P86_09695 [tolC], E2P86_06100 [tolC], E2P86_13420 [tolC], E2P86_15230 [tolC])
  lpxA -> KDO2-lipid A

Genes:
  E2P86_02850: copper resistance protein NlpE [K06079]
  E2P86_05050: N-acetylmuramoyl-L-alanine amidase [K01448; EC 3.5.1.28]
  E2P86_14820: serine protease [K04771; EC 3.4.21.107]
  E2P86_00705: Do family serine endopeptidase [K04771; EC 3.4.21.107]
  E2P86_04125: serine protease [K04771; EC 3.4.21.107]
  E2P86_15240: efflux RND transporter periplasmic adaptor subunit [K03585]
  E2P86_07080: efflux RND transporter periplasmic adaptor subunit [K03585]
  E2P86_11415: efflux RND transporter periplasmic adaptor subunit [K03585]
  E2P86_06095: efflux RND transporter periplasmic adaptor subunit [K03585]
  E2P86_04425: efflux RND transporter periplasmic adaptor subunit [K03585]
  E2P86_06885: efflux RND transporter periplasmic adaptor subunit [K03585]
  E2P86_09705: efflux RND transporter periplasmic adaptor subunit [K03585]
  E2P86_15235: efflux RND transporter permease subunit [K18138]
  E2P86_13665: TolC family protein [K12340]
  E2P86_06665: TolC family protein [K12340]
  E2P86_02670: TolC family protein [K12340]
  E2P86_12920: TolC family protein [K12340]
  E2P86_06880: TolC family protein [K12340]
  E2P86_09695: TolC family protein [K12340]
  E2P86_06100: TolC family protein [K12340]
  E2P86_13420: TolC family protein [K12340]
  E2P86_15230: TolC family protein [K12340]
  lpxA (E2P86_16155): acyl-ACP--UDP-N-acetylglucosamine O-acyltransferase [K00677; EC 2.3.1.129]
